# Protein homeostasis > ubiquitin-proteasome system > N-degron pathways > Ac/N-degron pathway > Doa10 E3 ubiquitin ligase complex > E2 ubiquitin-conjugating component Ubc33/34

Organism: Tripterygium wilfordii
Source: MapMan bin assignment (PLAZA 5.0)

Genes assigned to this bin (2):
- TWI23G0186
- TWI14G1006

Identifier: 19.2.1.1.1.3
Parent bin: Protein homeostasis > ubiquitin-proteasome system > N-degron pathways > Ac/N-degron pathway > Doa10 E3 ubiquitin ligase complex
